# valine, leucine and isoleucine biosynthetic pathway

Organism: Heterocephalus glaber
Source: Rat Genome Database Pathway Ontology annotations
Evidence codes: ISO sequence orthology

Those metabolic pathways involved in the synthesis of valine, leucine and isoleucine - the three, dietary essential, branched amino acids.

Genes annotated directly (1):
- Bcat2 (branched chain amino acid transaminase 2): ISO PMID:11733007

Identifier: PW:0000072
Parent terms: is a amino acid metabolic pathway (KEGG)
